One subsystem of EMBL GEMs Streptomyces nanshensis SCSIO 10429, a genome-scale metabolic model of Streptomyces nanshensis SCSIO 10429: 4 reactions and 4 genes.
The model file names no subsystems; reactions are grouped by the subsystem or pathway that their identifiers have in BiGG, VMH, KEGG or MetaCyc, so a group may be only a fragment of its pathway.

1. Adenylate kinase (Inorganic triphosphate), EC 2.7.4.3
   AMP + Inorganic triphosphate ⇌ ADP + Diphosphate  (cytosol)
   Genes: WP_070017426.1

2. CMP deaminase, EC 3.5.4.12
   CMP + H+ + H2O → Ammonium + UMP  (cytosol)
   Genes: WP_070019010.1

3. CTP synthase  NH3, EC 6.3.4.2
   ATP + Ammonium + UTP → ADP + CTP + 2 H+ + Phosphate  (cytosol)
   Genes: WP_070020620.1

4. 5-Methylcytosine aminohydrolase, EC 3.5.4.1
   H+ + H2O + 5-Methylcytosine ⇌ Ammonium + Thymine  (cytosol)
   Genes: WP_070017888.1

Genes: WP_070017426.1, WP_070019010.1, WP_070020620.1, WP_070017888.1

Subsystem: Nucleotide Metabolism